Organism: Hyphomonas beringensis. Proteins placed by automatic annotation (unreviewed entries).

Member: 3-hydroxyacyl-CoA dehydrogenase (EC 1.1.1.35). Genes: HY29_01825 (A0A062UFR7)
  a (3S)-3-hydroxyacyl-CoA + NAD(+) = a 3-oxoacyl-CoA + NADH + H(+) [RHEA:22432]
Other members. Genes: HY29_14405 (A0A062U9B7)

Pathway: fatty acid beta-oxidation (lipid metabolism) in Hyphomonas beringensis.
